Organism: Brassica oleracea var. capitata
Source: Boleracea_capitataCyc enzyme list, placed on PMN pathways by enzyme name (computationally predicted pathway/genome database)

Steps:
1. NAD(P)H + 2-oxoglutarate + ammonium + H+ <=> NAD(P)+ + H2O + L-glutamate (EC 1.4.1.3)
   enzyme: glutamate dehydrogenase, encoded by Bol040340, Bol008860, Bol019739, Bol043881, Bol004717, Bol024541, Bol017721, Bol019507

Genes (8): Bol040340, Bol008860, Bol019739, Bol043881, Bol004717, Bol024541, Bol017721, Bol019507

Pathway name: L-glutamate biosynthesis II

Identifier: GLUTAMATE-SYN2-PWY
Pathway class: L-glutamate Biosynthesis
Evidence in the reference record: computational

Summary (from the reference record of this pathway):
Summary from MetaCyc: Glutamate is biosynthesized in the mitochondrion from the tricarboxylic acid (TCA) cycle intermediate α-ketoglutarate. As shown in this pathway, glutamate dehydrogenase NAD(P)+ produces glutamate by reductive amination of α-ketoglutarate with ammonia. Glutamate is a precursor of proline, ornithine, arginine and glutamine. Other reactions of glutamate biosynthesis are also found. In bacteria, glutamate dehydrogenase and glutamate synthase are both involved in ammonia assimilation. Glutamate synthase (NADPH) (see pathway glutamate biosynthesis I) is widespread in bacteria and is utilized at low concentrations of ammonia. Glutamate dehydrogenase (NADP+) (see pathway glutamate biosynthesis III) does not appear to operate when ammonia is scarce. In fungi and plants, glutamate synthase (NADH) is also involved in ammonia assimilation (see pathway glutamate biosynthesis IV). Plants and cyanobacteria [PMID 10898944] can use a ferredoxin-dependent glutamate synthase (see pathway glutamate biosynthesis V).
